L-proline biosynthesis in Alkalibacillus haloalkaliphilus

Class: Amino-acid biosynthesis. Proteins placed by automatic annotation (unreviewed entries).

Sub-pathway: L-glutamate 5-semialdehyde from L-ornithine
Step 1 of 1: ornithine aminotransferase (EC 2.6.1.13). Genes: rocD (AHA02nite_14530, A0A511W3Y3)
  a 2-oxocarboxylate + L-ornithine = L-glutamate 5-semialdehyde + an L-alpha-amino acid [RHEA:13877]

Sub-pathway: L-proline from L-glutamate 5-semialdehyde
Step 1 of 1: pyrroline-5-carboxylate reductase (EC 1.5.1.2). Genes: proC_2 (AHA02nite_23560, A0A511W653)
  L-proline + NAD(+) = (S)-1-pyrroline-5-carboxylate + NADH + 2 H(+) [RHEA:14105]
  L-proline + NADP(+) = (S)-1-pyrroline-5-carboxylate + NADPH + 2 H(+) [RHEA:14109]
Step 1 of 1: pyrroline-5-carboxylate reductase (EC 1.5.1.2). Genes: proC_1 (AHA02nite_22540, A0A511W815)
  L-proline + NADP(+) = (S)-1-pyrroline-5-carboxylate + NADPH + 2 H(+) [RHEA:14109]
  L-proline + NAD(+) = (S)-1-pyrroline-5-carboxylate + NADH + 2 H(+) [RHEA:14105]
